A KEGG organism pathway
Organism: Alistipes onderdonkii subsp. vulgaris (Prokaryotes > Bacteria > Bacteroidota > Alistipes)
Projected from a reference pathway through KEGG orthologs, so not all of it need apply to this organism.

## Reactions
* L-Aspartate => 4-Phospho-L-aspartate. ATP + L-Aspartate <=> ADP + 4-Phospho-L-aspartate (R00480, EC 2.7.2.4). Catalysed by aspartate kinase: lysC (A3BBH6_18270).
* Pyruvate + L-Aspartate 4-semialdehyde => (2S,4S)-4-Hydroxy-2,3,4,5-tetrahydrodipicolinate. L-Aspartate 4-semialdehyde + Pyruvate <=> (2S,4S)-4-Hydroxy-2,3,4,5-tetrahydrodipicolinate + H2O (R10147, EC 4.3.3.7). Catalysed by 4-hydroxy-tetrahydrodipicolinate synthase: dapA (A3BBH6_24850).
* (2S,4S)-4-Hydroxy-2,3,4,5-tetrahydrodipicolinate => 2,3,4,5-Tetrahydrodipicolinate. 2,3,4,5-Tetrahydrodipicolinate + NAD+ + H2O <=> (2S,4S)-4-Hydroxy-2,3,4,5-tetrahydrodipicolinate + NADH + H+ (R04198, EC 1.17.1.8). Catalysed by 4-hydroxy-tetrahydrodipicolinate reductase: dapB (A3BBH6_29120).
* (2S,4S)-4-Hydroxy-2,3,4,5-tetrahydrodipicolinate => 2,3,4,5-Tetrahydrodipicolinate. 2,3,4,5-Tetrahydrodipicolinate + NADP+ + H2O <=> (2S,4S)-4-Hydroxy-2,3,4,5-tetrahydrodipicolinate + NADPH + H+ (R04199, EC 1.17.1.8). Catalysed by 4-hydroxy-tetrahydrodipicolinate reductase: dapB.

## Other genes on the map
* asd (A3BBH6_18370): aspartate-semialdehyde dehydrogenase [K00133; EC 1.2.1.11]

The pathway described above: Monobactam biosynthesis - Alistipes onderdonkii subsp. vulgaris
KEGG pathway aok00261
Class: Metabolism > Biosynthesis of other secondary metabolites
